Cell cycle organisation > mitosis and meiosis > chromosome segregation > kinetochore proteins > center kinetochore protein (Mis12)
Miscanthus sinensis, MapMan bin assignment (PLAZA 5.0)

Identifier: 13.3.2.3.3
Parent bin: Cell cycle organisation > mitosis and meiosis > chromosome segregation > kinetochore proteins

Genes assigned to this bin (3):
- Misin03G275900
- Misin11G265700
- Misin15G069500
